VPS26B: predicted functional interactions
Reactome functional interaction network. Organism: Homo sapiens.

VPS26B has a predicted functional interaction (classifier score) with ANKRD27 (0.89), ANKRD50 (0.89), ARRDC1 (0.88), RAB41 (0.90), RAB6A (0.89), RAB6B (0.89), RAB6C (0.89), RAB6D (0.89), RAB7A (0.90), SNX1 (0.96), SNX2 (0.98), SNX27 (0.91), TBC1D5 (0.96), VPS26A (0.98), VPS26C (0.93), VPS29 (0.99), VPS35 (0.99).